# Seita.9G088900 targets

Organism: Setaria italica
Source: PlantRegMap
Method: promoter scan with the factor's binding motif, no further support

Genes with the motif in their promoter (789):
Seita.2G406400, Seita.6G115500, Seita.2G336000, Seita.6G038100, Seita.8G068800, Seita.2G399800, Seita.5G221300, Seita.1G063800, Seita.4G020600, Seita.8G182700, Seita.5G035500, Seita.5G434500, Seita.3G093600, Seita.9G375300, Seita.9G284400, Seita.5G205100, Seita.3G180600, Seita.5G168800, Seita.5G424500, Seita.7G318500, Seita.4G273700, Seita.5G355800, Seita.9G066400, Seita.4G282300, Seita.9G158800,
Seita.7G133700, Seita.9G282900, Seita.1G345200, Seita.5G265600, Seita.7G197300, Seita.1G198600, Seita.4G211000, Seita.7G315700, Seita.2G341600, Seita.4G286700, Seita.3G314400, Seita.1G241100, Seita.2G069000, Seita.5G164600, Seita.9G461800, Seita.7G334800, Seita.6G212700, Seita.3G196500, Seita.6G168300, Seita.4G203700, Seita.9G521400, Seita.4G231300, Seita.3G112000, Seita.1G147100, Seita.5G006500,
Seita.6G038300, Seita.9G290500, Seita.2G365900, Seita.9G015900, Seita.5G238100, Seita.3G377000, Seita.9G046800, Seita.1G115100, Seita.9G402200, Seita.5G240200, Seita.6G017400, Seita.3G088200, Seita.9G105100, Seita.9G580200, Seita.4G146100, Seita.3G048800, Seita.6G185600, Seita.8G162200, Seita.6G167600, Seita.2G438200, Seita.3G097500, Seita.6G227200, Seita.3G081400, Seita.5G331400, Seita.8G175700,
Seita.5G028800, Seita.1G270300, Seita.1G128800, Seita.3G231400, Seita.9G164700, Seita.8G092400, Seita.6G082400, Seita.5G293800, Seita.4G047800, Seita.3G315200, Seita.8G116000, Seita.7G229800, Seita.1G047400, Seita.5G333800, Seita.8G131400, Seita.5G372300, Seita.7G083800, Seita.3G002600, Seita.6G243600, Seita.3G407300, Seita.2G138700, Seita.2G181800, Seita.2G113900, Seita.9G207600, Seita.2G445100,
Seita.4G189400, Seita.3G344100, Seita.3G140600, Seita.3G140700, Seita.4G157700, Seita.1G347000, Seita.8G136800, Seita.5G165700, Seita.5G290500, Seita.5G083900, Seita.6G213800, Seita.8G238000, Seita.5G139600, Seita.7G137600, Seita.6G233800, Seita.5G300300, Seita.4G107500, Seita.2G445500, Seita.1G173600, Seita.1G341400, Seita.2G046600, Seita.7G290900, Seita.2G277800, Seita.6G147200, Seita.9G218500,
Seita.7G226000, Seita.9G352100, Seita.3G398500, Seita.9G413700, Seita.9G070300, Seita.2G332700, Seita.2G373200, Seita.4G107100, Seita.5G147300, Seita.2G120000, Seita.2G398000, Seita.6G190200, Seita.4G232700, Seita.1G049600, Seita.9G207100, Seita.4G232900, Seita.2G164800, Seita.1G241900, Seita.9G256200, Seita.2G318400, Seita.2G445400, Seita.8G132800, Seita.5G417500, Seita.8G025000, Seita.9G276300,
Seita.8G057700, Seita.1G109900, Seita.1G301600, Seita.3G059700, Seita.1G089000, Seita.5G264300, Seita.9G473500, Seita.3G171300, Seita.6G109000, Seita.2G384600, Seita.7G144000, Seita.9G401400, Seita.3G133800, Seita.5G417600, Seita.4G288800, Seita.5G241500, Seita.2G150900, Seita.5G424300, Seita.5G348200, Seita.7G046100, Seita.7G083700, Seita.9G530500, Seita.4G000800, Seita.1G124400, Seita.6G066200,
Seita.6G168700, Seita.5G042100, Seita.1G265200, Seita.2G037200, Seita.8G229900, Seita.8G050400, Seita.4G225000, Seita.3G291200, Seita.3G278300, Seita.3G249500, Seita.9G405300, Seita.6G244600, Seita.3G149400, Seita.5G107700, Seita.2G265200, Seita.2G218800, Seita.5G121900, Seita.3G273800, Seita.2G186300, Seita.4G198300, Seita.6G153500, Seita.4G130600, Seita.3G084600, Seita.5G219400, Seita.7G064800,
Seita.J002500, Seita.9G503300, Seita.8G241000, Seita.7G248400, Seita.5G264500, Seita.2G136000, Seita.7G229200, Seita.4G257400, Seita.7G111500, Seita.6G126100, Seita.2G243200, Seita.7G168200, Seita.3G101400, Seita.5G325600, Seita.8G194800, Seita.3G005800, Seita.2G302500, Seita.5G258700, Seita.9G504900, Seita.4G084200, Seita.1G327600, Seita.4G026100, Seita.9G191800, Seita.9G512300, Seita.1G082200,
Seita.1G246400, Seita.5G392000, Seita.7G117700, Seita.2G422500, Seita.4G032600, Seita.2G343900, Seita.5G420300, Seita.9G474200, Seita.3G224900, Seita.2G034100, Seita.4G205300, Seita.7G129800, Seita.5G307600, Seita.5G021800, Seita.3G078300, Seita.1G037200, Seita.2G304300, Seita.5G277100, Seita.9G214100, Seita.2G299600, Seita.2G360900, Seita.5G368300, Seita.8G058800, Seita.3G235000, Seita.9G072700,
Seita.7G209200, Seita.9G508500, Seita.5G436200, Seita.1G321800, Seita.9G233400, Seita.9G474000, Seita.5G004600, Seita.2G280400, Seita.9G046700, Seita.2G185200, Seita.9G289000, Seita.4G161200, Seita.7G221200, Seita.1G142900, Seita.4G246100, Seita.9G409500, Seita.5G016100, Seita.1G229800, Seita.3G188600, Seita.4G007700, Seita.8G000500, Seita.6G029600, Seita.7G034600, Seita.8G066600, Seita.5G369500,
Seita.5G006100, Seita.9G046100, Seita.6G105200, Seita.7G169800, Seita.6G244900, Seita.2G183800, Seita.9G247400, Seita.3G309700, Seita.8G044100, Seita.1G180400, Seita.4G056800, Seita.5G121800, Seita.4G035800, Seita.7G077900, Seita.1G169200, Seita.7G165600, Seita.2G037100, Seita.2G144000, Seita.3G016300, Seita.9G441200, Seita.9G353100, Seita.1G086900, Seita.5G425900, Seita.3G008400, Seita.2G344000,
Seita.8G113300, Seita.2G309400, Seita.4G141500, Seita.7G335200, Seita.2G398400, Seita.3G035400, Seita.4G118700, Seita.2G222200, Seita.3G337700, Seita.9G020200, Seita.6G162800, Seita.2G096400, Seita.6G234100, Seita.8G143600, Seita.2G227100, Seita.8G127400, Seita.7G033800, Seita.8G252100, Seita.1G001800, Seita.9G340900, Seita.2G406300, Seita.2G371500, Seita.2G154700, Seita.9G000300, Seita.6G068300,
Seita.9G307900, Seita.4G073600, Seita.1G317600, Seita.7G079300, Seita.4G107200, Seita.1G066600, Seita.4G101100, Seita.9G045300, Seita.J016800, Seita.7G122500, Seita.5G317100, Seita.3G213500, Seita.4G068700, Seita.9G322800, Seita.3G160700, Seita.3G256700, Seita.5G365700, Seita.9G211700, Seita.9G309900, Seita.4G071800, Seita.5G263400, Seita.2G158900, Seita.3G311900, Seita.9G065600, Seita.5G172800,
Seita.3G199200, Seita.4G235800, Seita.8G039000, Seita.1G316200, Seita.9G364900, Seita.9G430000, Seita.1G298800, Seita.3G240300, Seita.6G051000, Seita.3G321800, Seita.3G379200, Seita.8G126200, Seita.9G523900, Seita.5G365000, Seita.8G221700, Seita.4G162300, Seita.4G081200, Seita.5G275700, Seita.1G340400, Seita.9G025400, Seita.8G127500, Seita.3G013400, Seita.8G120700, Seita.6G219800, Seita.5G429400,
Seita.9G483400, Seita.4G094400, Seita.5G001100, Seita.8G087300, Seita.2G004400, Seita.5G428300, Seita.4G080000, Seita.1G017800, Seita.3G344500, Seita.9G254700, Seita.4G001800, Seita.3G200400, Seita.1G289900, Seita.1G257000, Seita.1G210000, Seita.6G017200, Seita.7G278100, Seita.7G111900, Seita.3G328500, Seita.9G527800, Seita.2G081700, Seita.7G043600, Seita.9G446100, Seita.2G110700, Seita.4G124900,
Seita.7G053700, Seita.4G082100, Seita.4G151100, Seita.9G070500, Seita.4G139100, Seita.2G129700, Seita.1G128400, Seita.9G437700, Seita.8G236700, Seita.4G075400, Seita.5G188700, Seita.5G047700, Seita.9G004000, Seita.3G257800, Seita.6G027100, Seita.9G192300, Seita.6G243400, Seita.3G162800, Seita.2G107400, Seita.2G445300, Seita.7G033500, Seita.8G009100, Seita.9G335400, Seita.1G202500, Seita.2G061400,
Seita.7G279700, Seita.6G195300, Seita.2G068300, Seita.2G136500, Seita.9G018000, Seita.2G391200, Seita.9G056400, Seita.1G083000, Seita.9G225600, Seita.2G149900, Seita.1G229900, Seita.5G282100, Seita.5G118600, Seita.4G019500, Seita.2G403700, Seita.4G183500, Seita.9G430700, Seita.7G269800, Seita.7G025800, Seita.2G118300, Seita.2G201900, Seita.3G224600, Seita.1G235000, Seita.2G145200, Seita.3G385900,
Seita.6G214300, Seita.7G179000, Seita.9G518800, Seita.9G189800, Seita.4G179800, Seita.9G276100, Seita.5G250000, Seita.9G159700, Seita.5G057900, Seita.4G037700, Seita.4G059200, Seita.3G013800, Seita.6G086000, Seita.2G112800, Seita.7G021300, Seita.9G143400, Seita.1G045700, Seita.3G339800, Seita.9G373100, Seita.6G251900, Seita.9G286500, Seita.2G153800, Seita.1G207100, Seita.J000600, Seita.2G382700,
Seita.2G229200, Seita.2G085700, Seita.9G211600, Seita.2G092500, Seita.5G220500, Seita.8G127000, Seita.1G022000, Seita.2G069400, Seita.9G125900, Seita.9G341600, Seita.8G069000, Seita.8G238300, Seita.2G402000, Seita.8G156200, Seita.5G157100, Seita.5G013100, Seita.9G330200, Seita.9G570200, Seita.3G144800, Seita.2G183300, Seita.1G055700, Seita.5G239100, Seita.1G380000, Seita.1G339100, Seita.5G446300,
Seita.7G099700, Seita.2G269000, Seita.1G019000, Seita.5G039200, Seita.8G094700, Seita.9G166700, Seita.4G052500, Seita.1G134900, Seita.7G094600, Seita.9G131100, Seita.4G249600, Seita.5G345900, Seita.9G071200, Seita.5G253500, Seita.7G334700, Seita.1G337200, Seita.6G051800, Seita.9G529800, Seita.3G279900, Seita.7G042800, Seita.7G299900, Seita.1G137100, Seita.8G198700, Seita.7G286300, Seita.4G099500,
Seita.2G076200, Seita.7G110000, Seita.6G148000, Seita.7G293600, Seita.5G283900, Seita.2G393700, Seita.5G434700, Seita.9G538500, Seita.5G068800, Seita.8G249000, Seita.1G066700, Seita.9G261900, Seita.7G064000, Seita.2G140000, Seita.7G119900, Seita.7G001200, Seita.9G387400, Seita.1G307900, Seita.3G081500, Seita.8G022300, Seita.8G001700, Seita.2G324100, Seita.6G244400, Seita.6G236200, Seita.4G044000,
Seita.6G091500, Seita.3G053700, Seita.4G194400, Seita.2G214900, Seita.8G076700, Seita.8G121600, Seita.1G348600, Seita.5G371600, Seita.2G084400, Seita.4G258800, Seita.7G239300, Seita.3G355400, Seita.1G113300, Seita.2G165800, Seita.9G095600, Seita.6G026000, Seita.3G055000, Seita.9G071100, Seita.5G158700, Seita.2G000600, Seita.1G001600, Seita.3G165700, Seita.8G168000, Seita.5G046800, Seita.5G258600,
Seita.4G050400, Seita.8G036700, Seita.4G135900, Seita.8G087400, Seita.2G122300, Seita.6G012400, Seita.1G122800, Seita.9G284500, Seita.4G119000, Seita.7G054400, Seita.3G317700, Seita.3G140100, Seita.2G327700, Seita.6G204900, Seita.3G155300, Seita.1G209400, Seita.9G202200, Seita.3G045100, Seita.7G109200, Seita.5G126200, Seita.8G195000, Seita.6G037500, Seita.8G176600, Seita.4G044300, Seita.9G182500,
Seita.8G251900, Seita.2G271200, Seita.4G231900, Seita.3G235500, Seita.1G146500, Seita.5G162700, Seita.1G346300, Seita.9G562700, Seita.2G321700, Seita.5G232900, Seita.5G182400, Seita.5G175900, Seita.9G416300, Seita.9G206300, Seita.9G245000, Seita.1G173400, Seita.9G312100, Seita.7G318100, Seita.9G020800, Seita.2G112700, Seita.9G184700, Seita.9G056800, Seita.9G038000, Seita.8G054700, Seita.1G005300,
Seita.1G264300, Seita.6G203100, Seita.3G097100, Seita.J001400, Seita.1G243300, Seita.8G161200, Seita.7G088500, Seita.4G134300, Seita.9G366200, Seita.9G159000, Seita.9G331300, Seita.9G530300, Seita.6G012000, Seita.5G088900, Seita.8G060400, Seita.2G172400, Seita.4G107000, Seita.4G075800, Seita.1G347100, Seita.9G317400, Seita.1G338600, Seita.2G063100, Seita.4G242900, Seita.2G126900, Seita.8G243100,
Seita.9G035300, Seita.7G208000, Seita.6G213200, Seita.7G091200, Seita.7G139700, Seita.8G072400, Seita.1G321100, Seita.9G368400, Seita.9G390700, Seita.3G130900, Seita.1G209500, Seita.3G284200, Seita.5G079500, Seita.2G183200, Seita.5G086100, Seita.2G185100, Seita.4G192300, Seita.9G396100, Seita.9G311900, Seita.4G161900, Seita.3G096200, Seita.3G314900, Seita.3G290600, Seita.7G054100, Seita.9G530000,
Seita.9G546700, Seita.2G040400, Seita.4G148000, Seita.8G054100, Seita.8G134800, Seita.3G056000, Seita.9G360400, Seita.2G011800, Seita.3G373200, Seita.7G165700, Seita.6G209500, Seita.8G023500, Seita.8G101400, Seita.1G127400, Seita.1G037600, Seita.2G367200, Seita.3G286500, Seita.4G143600, Seita.7G304200, Seita.3G080000, Seita.3G290000, Seita.7G102100, Seita.5G074600, Seita.1G231900, Seita.8G107600,
Seita.9G279500, Seita.2G232500, Seita.9G108500, Seita.7G151900, Seita.2G153500, Seita.2G390000, Seita.7G279600, Seita.1G243400, Seita.6G013500, Seita.1G156400, Seita.9G278000, Seita.7G296500, Seita.3G053800, Seita.8G223000, Seita.4G203000, Seita.9G466500, Seita.5G167900, Seita.3G091700, Seita.3G190900, Seita.2G088100, Seita.3G060100, Seita.3G122800, Seita.8G135400, Seita.9G403600, Seita.9G149600,
Seita.9G056500, Seita.5G354900, Seita.2G194700, Seita.7G279200, Seita.2G318300, Seita.3G068900, Seita.8G151600, Seita.2G260400, Seita.2G154900, Seita.5G213400, Seita.4G092700, Seita.2G229900, Seita.9G095500, Seita.1G084800, Seita.2G320700, Seita.6G195900, Seita.3G037500, Seita.4G011000, Seita.4G274200, Seita.2G288100, Seita.1G082100, Seita.2G417200, Seita.3G047900, Seita.1G064800, Seita.1G066400,
Seita.J003600, Seita.3G252000, Seita.5G119500, Seita.9G097700, Seita.5G296100, Seita.3G198400, Seita.7G256100, Seita.5G394800, Seita.1G158800, Seita.3G008500, Seita.9G240200, Seita.9G160000, Seita.2G275000, Seita.8G217700, Seita.2G247400, Seita.3G363000, Seita.1G172200, Seita.5G031300, Seita.4G049100, Seita.2G292600, Seita.9G473900, Seita.5G090300, Seita.9G003900, Seita.1G257600, Seita.5G464100,
Seita.5G260700, Seita.6G101000, Seita.2G233100, Seita.5G110300, Seita.8G239900, Seita.7G010200, Seita.9G409600, Seita.5G000800, Seita.3G012600, Seita.9G223300, Seita.6G109500, Seita.2G205700, Seita.7G262600, Seita.7G114300
